Selenocysteinyl-tRNA(Sec) biosynthesis in Marinisporobacter balticus

Class: Aminoacyl-tRNA biosynthesis. Proteins placed by automatic annotation (unreviewed entries).

Sub-pathway: L-seryl-tRNA(Sec) from L-serine and tRNA(Sec)
Step 1 of 1: serine--tRNA ligase (EC 6.1.1.11). Genes: serS (EV214_12313, A0A4R2KWF2)
  tRNA(Ser) + L-serine + ATP = L-seryl-tRNA(Ser) + AMP + diphosphate + H(+) [RHEA:12292]
  tRNA(Sec) + L-serine + ATP = L-seryl-tRNA(Sec) + AMP + diphosphate + H(+) [RHEA:42580]

Sub-pathway: selenocysteinyl-tRNA(Sec) from L-seryl-tRNA(Sec) (bacterial route)
Step 1 of 1: L-seryl-tRNA(Sec) selenium transferase (EC 2.9.1.1). Genes: selA (EV214_101103, A0A4V2SCM1)
  L-seryl-tRNA(Sec) + selenophosphate + H(+) = L-selenocysteinyl-tRNA(Sec) + phosphate [RHEA:22728]
